sucrose degradation III (sucrose invertase)

Organism: Eucalyptus grandis
Source: EgrandisCyc enzyme list, placed on PMN pathways by enzyme name (computationally predicted pathway/genome database)

Identifier: PWY-621
Synonyms: sucrose mobilization
Pathway class: Sucrose Degradation
Part of: superpathway of sucrose and starch metabolism I (non-photosynthetic tissue)
Evidence in the reference record: computational

Summary (from the reference record of this pathway):
In plants, sucrose is cleaved by either invertase or sucrose synthase. Invertase activity is found in the cytoplasm, vacuole, and apoplast, whereas sucrose cleavage by sucrose synthase is only found in the cytoplasm. Hexoses derived from sucrose degradation are used to meet the energy and substrate requirements for plant growth or are used in the synthesis of fructans, starch, and cellulose.

Steps:
1. sucrose + H2O => β-D-fructofuranose + D-glucopyranose (EC 3.2.1.26, 3.2.1.48; 3.2.1.48-RXN)
   no enzyme is linked to this step in the database
2. D-glucopyranose + ATP => D-glucopyranose 6-phosphate + ADP + H+ (EC 2.7.1.1, 2.7.1.2; GLUCOKIN-RXN)
   enzyme: hexokinase, encoded by Eucgr.F01647, Eucgr.B03711, Eucgr.J00734, Eucgr.C00983, Eucgr.C01238, Eucgr.C00559, Eucgr.C03728, Eucgr.C00975, Eucgr.C00569
3. α-D-glucose 6-phosphate <=> β-D-fructofuranose 6-phosphate (EC 5.3.1.9; PGLUCISOM-RXN)
   enzyme: glucose-6-phosphate isomerase, encoded by Eucgr.G01091, Eucgr.E02131, Eucgr.F02133, Eucgr.F01561
4. β-D-fructofuranose + ATP => H+ + β-D-fructofuranose 6-phosphate + ADP (EC 2.7.1.4; FRUCTOKINASE-RXN)
   enzyme: fructokinase, encoded by Eucgr.A02848, Eucgr.A02851, Eucgr.A00095, Eucgr.F01647, Eucgr.F02835, Eucgr.B03711, Eucgr.B03142, Eucgr.J00734, Eucgr.C00983, Eucgr.K03004, Eucgr.K00187
   follows step 1

Genes (20): Eucgr.F01647, Eucgr.B03711, Eucgr.J00734, Eucgr.C00983, Eucgr.C01238, Eucgr.C00559, Eucgr.C03728, Eucgr.C00975, Eucgr.C00569, Eucgr.G01091, Eucgr.E02131, Eucgr.F02133, Eucgr.F01561, Eucgr.A02848, Eucgr.A02851, Eucgr.A00095, Eucgr.F02835, Eucgr.B03142, Eucgr.K03004, Eucgr.K00187
